Pathway: Galactose metabolism - Helicobacter apodemus
KEGG pathway had00052
Organism: Helicobacter apodemus (Prokaryotes > Bacteria > Campylobacterota > Helicobacter)
Projected from a reference pathway through KEGG orthologs, so not all of it need apply to this organism.
Only part of this genome's gene assignments is listed here.
Class: Metabolism > Carbohydrate metabolism

Reactions
- UDP-alpha-D-galactose <=> UDP-glucose. UDP-glucose <=> UDP-alpha-D-galactose (R00291, EC 5.1.3.2). Catalysed by UDP-glucose 4-epimerase: galE (CDV25_09330).
- alpha-D-Glucose <=> alpha-D-Glucose 6-phosphate. ATP + alpha-D-Glucose <=> ADP + alpha-D-Glucose 6-phosphate (R01786, EC 2.7.1.2). Catalysed by glucokinase: CDV25_03670.
- D-Glucose 1-phosphate <=> UDP-glucose. UTP + D-Glucose 1-phosphate <=> Diphosphate + UDP-glucose (R00289, EC 2.7.7.9). Catalysed by UTP--glucose-1-phosphate uridylyltransferase: galU (CDV25_04070).
- D-Glucose 1-phosphate <=> alpha-D-Glucose 6-phosphate (R00959, EC 5.4.2.2). Catalysed by phosphomannomutase / phosphoglucomutase: CDV25_01040.
